Riboflavin/FAD biosynthesis in Natranaerobius thermophilus JWNM-WN-LF

Genome GCF_000020005.1 (Clostridia); 8 of 12 orthologous groups present.

- ribA, GTP cyclohydrolase II (COG0807; EC 3.5.4.25): NTHER_RS00710 (WP_012446614.1, 412 aa)
- ArfB, 2-amino-5-formylamino-6-ribosylaminopyrimidin-4-one 5'-monophosphate deformylase (COG1402; EC 3.5.1.102): NTHER_RS15430 (WP_012448969.1, 286 aa)
- RibD1, Diaminohydroxyphosphoribosylaminopyrimidine deaminase (COG0117; EC 3.5.4.26): NTHER_RS00700 (WP_012446612.1, 380 aa)
- RibD2, 5-amino-6-(5-phosphoribosylamino)uracil reductase (COG1985; EC 1.1.1.193): NTHER_RS00700 (WP_012446612.1, 380 aa)
- RibB, 3,4-dihydroxy-2-butanone 4-phosphate synthase (COG0108; EC 4.1.99.12): NTHER_RS00710 (WP_012446614.1, 412 aa)
- RibE, 6,7-dimethyl-8-ribityllumazine synthase (COG0054; EC 2.5.1.78): NTHER_RS00715 (WP_012446615.1, 155 aa)
- RibC, Riboflavin synthase (COG0307; EC 2.5.1.9): NTHER_RS00705 (WP_012446613.1, 239 aa)
- RibF1, FAD synthase (COG0196; EC 2.7.7.2): NTHER_RS07330 (WP_012447905.1, 316 aa)
Not found in this genome: gch3 (COG2429), RibCA (COG1731), RifK (COG1339), RibL (COG0615)
